Arginine and proline metabolism in Secundilactobacillus pentosiphilus
Subsystem of Lactobacillus sp. IWT25 strain IWT25 (Tjmoutinho/Lactobacillus), a genome-scale metabolic model of Secundilactobacillus pentosiphilus. It holds 24 reactions and 19 genes.
The model file names no subsystems; reactions are grouped by the subsystem or pathway that their identifiers have in BiGG, VMH, KEGG or MetaCyc, so a group may be only a fragment of its pathway.

1. Creatinine iminohydrolase (rxn02090_c), EC 3.5.4.1, 3.5.4.21
   H2O + H+ + Creatinine <-> NH3 + N-Methylhydantoin  (cytosol)
   Genes: 1714682_._3_._peg_._276

2. 1-Pyrroline-4-hydroxy-2-carboxylate aminohydrolase (decyclizing) (rxn01635_c), EC 3.5.4.22
   NH3 + 2,5-Dioxopentanoate -> H2O + H+ + 1-Pyrroline-4-hydroxy-2-carboxylate  (cytosol)
   Genes: 1714682_._3_._peg_._278

3. gamma-glutamyl-gamma aminobutyric acid dehydrogenase (rxn05127_c), EC 1.2.1.-
   H2O + NADP + gamma-glutamyl-gamma-butyraldehyde -> NADPH + 2 H+ + gamma-Glutamyl-GABA  (cytosol)
   Genes: 1714682_._3_._peg_._20

4. L-Arginine iminohydrolase (rxn00395_c), EC 3.5.3.6
   H2O + L-Arginine -> NH3 + Citrulline  (cytosol)
   Genes: 1714682_._3_._peg_._897 or 1714682_._3_._peg_._897

5. N2-Acetyl-L-ornithine:2-oxoglutarate aminotransferase (rxn01637_c), EC 2.6.1.11
   2-Oxoglutarate + N-Acetylornithine <-> L-Glutamate + 2-Acetamido-5-oxopentanoate  (cytosol)
   Genes: 1714682_._3_._peg_._624

6. ATP:L-glutamate 5-phosphotransferase (rxn00179_c), EC 2.7.2.11
   ATP + L-Glutamate <-> ADP + L-Glutamyl 5-phosphate  (cytosol)
   Genes: 1714682_._3_._peg_._1954

7. L-glutamate-5-semialdehyde:NADP+ 5-oxidoreductase (phosphorylating) (rxn02373_c), EC 1.2.1.41
   NADPH + H+ + L-Glutamyl 5-phosphate -> NADP + Phosphate + L-Glutamate5-semialdehyde  (cytosol)
   Genes: 1714682_._3_._peg_._1953

8. L-glutamate 5-semialdehyde dehydratase (spontaneous) (rxn02374_c)
   L-Glutamate5-semialdehyde -> H2O + H+ + 1-Pyrroline-5-carboxylate  (cytosol)

9. L-Proline:NADP+ 5-oxidoreductase (rxn00931_c), EC 1.5.1.2
   NADP + L-Proline <-> NADPH + 2 H+ + 1-Pyrroline-5-carboxylate  (cytosol)
   Genes: 1714682_._3_._peg_._2586

10. L-Proline:NAD+ 5-oxidoreductase (rxn00929_c), EC 1.5.1.2
   NAD + L-Proline <-> NADH + 2 H+ + 1-Pyrroline-5-carboxylate  (cytosol)
   Genes: 1714682_._3_._peg_._2586

11. Acetyl-CoA:L-glutamate N-acetyltransferase (rxn00192_c), EC 2.3.1.1
   Acetyl-CoA + L-Glutamate -> CoA + H+ + N-Acetyl-L-glutamate  (cytosol)
   Genes: 1714682_._3_._peg_._622

12. N2-Acetyl-L-ornithine:L-glutamate N-acetyltransferase (rxn01636_c), EC 2.3.1.35
   L-Glutamate + N-Acetylornithine <-> Ornithine + N-Acetyl-L-glutamate  (cytosol)
   Genes: 1714682_._3_._peg_._622

13. L-ornithine carboxy-lyase (putrescine-forming) (rxn00470_c), EC 4.1.1.17
   Ornithine + H+ -> CO2 + Putrescine  (cytosol)
   Genes: 1714682_._3_._peg_._14

14. L-ornithine ammonia-lyase (cyclizing; L-proline-forming) (rxn00471_c), EC 4.3.1.12
   Ornithine -> NH3 + L-Proline  (cytosol)
   Genes: 1714682_._3_._peg_._199

15. L-Arginine:4-aminobutanoate amidinotransferase (rxn01461_c), EC 2.1.4.1
   L-Arginine + GABA <-> Ornithine + 4-Guanidinobutanoate  (cytosol)
   Genes: 1714682_._3_._peg_._588

16. Carbamoyl-phosphate:L-ornithine carbamoyltransferase (rxn01019_c), EC 2.1.3.3
   Ornithine + Carbamoylphosphate -> Phosphate + H+ + Citrulline  (cytosol)
   Genes: 1714682_._3_._peg_._898

17. 4-Guanidinobutanoate amidinohydrolase (rxn01462_c), EC 3.5.3.7
   H2O + 4-Guanidinobutanoate <-> Urea + GABA  (cytosol)
   Genes: 1714682_._3_._peg_._35

18. ATP:N-acetyl-L-glutamate 5-phosphotransferase (rxn01917_c), EC 2.7.2.8
   ATP + N-Acetyl-L-glutamate <-> ADP + n-acetylglutamyl-phosphate  (cytosol)
   Genes: 1714682_._3_._peg_._623 or 1714682_._3_._peg_._623

19. N-acetyl-L-glutamate-5-semialdehyde:NADP+ 5-oxidoreductase (phosphrylating) (rxn02465_c), EC 1.2.1.38
   NADPH + H+ + n-acetylglutamyl-phosphate -> NADP + Phosphate + 2-Acetamido-5-oxopentanoate  (cytosol)
   Genes: 1714682_._3_._peg_._621

20. 4-Guanidinobutanamide amidohydrolase (rxn02275_c), EC 3.5.1.4
   H2O + 4-Guanidinobutanamide -> NH3 + 4-Guanidinobutanoate  (cytosol)
   Genes: 1714682_._3_._peg_._2103

21. carbamoyl-phosphate:N2-acetyl-L-ornithine carbamoyltransferase (rxn05012_c), EC 2.1.3.9
   Carbamoylphosphate + N-Acetylornithine -> Phosphate + H+ + N-Acetyl-L-citrulline  (cytosol)
   Genes: 1714682_._3_._peg_._589

22. 4-aminobutanal:NAD+ 1-oxidoreductase (rxn01851_c), EC 1.2.1.-, 1.2.1.19, 1.2.1.3
   H2O + NAD + 4-Aminobutanal -> NADH + 2 H+ + GABA  (cytosol)
   Genes: 1714682_._3_._peg_._20 or 1714682_._3_._peg_._206

23. rxn05126 (rxn05126_c), EC 1.2.1.-
   H2O + NAD + gamma-glutamyl-gamma-butyraldehyde -> NADH + 2 H+ + gamma-Glutamyl-GABA  (cytosol)
   Genes: 1714682_._3_._peg_._20

24. N2-succinyl-L-arginine iminohydrolase (decarboxylating) (rxn02927_c), EC 2.6.1.69, 3.5.3.23
   2 H2O + 2 H+ + N2-Succinyl-L-arginine -> CO2 + 2 NH3 + N2-Succinyl-L-ornithine  (cytosol)
   Genes: 1714682_._3_._peg_._897

Genes: 1714682_._3_._peg_._1954, 1714682_._3_._peg_._622, 1714682_._3_._peg_._276, 1714682_._3_._peg_._14, 1714682_._3_._peg_._278, 1714682_._3_._peg_._20, 1714682_._3_._peg_._897, 1714682_._3_._peg_._199, 1714682_._3_._peg_._624, 1714682_._3_._peg_._2103, 1714682_._3_._peg_._35, 1714682_._3_._peg_._623, 1714682_._3_._peg_._2586, 1714682_._3_._peg_._589, 1714682_._3_._peg_._588, 1714682_._3_._peg_._206, 1714682_._3_._peg_._1953, 1714682_._3_._peg_._621, 1714682_._3_._peg_._898